# Virion - Human immunodeficiency virus - Ailuropoda melanoleuca (giant panda)
KEGG pathway aml03260
Organism: Ailuropoda melanoleuca (giant panda) (Eukaryotes > Animals > Mammals > Carnivora)
Genes are placed on KEGG's reference pathway by orthology. The organism may not use every step.
Class: Genetic Information Processing > Information processing in viruses

Genes
- 100465045: c-C chemokine receptor type 5-like [K04180]
- CXCR4 (100468194): c-X-C chemokine receptor type 4-like [K04189]
- CD4 (100482689): t-cell surface glycoprotein CD4-like [K06454]
- CD209 (100468094): CD209 antigen-like [K06563]
